# Nutrient uptake > metal homeostasis > iron > long-distance iron transport

Organism: Lactuca sativa
Source: MapMan bin assignment (PLAZA 5.0)

Nutrient uptake > metal homeostasis > iron > long-distance iron transport > ferric-citrate complex transporter (FRD) (3):
Lsat_1_v5_gn_1_106760 Lsat_1_v5_gn_1_106860 Lsat_1_v5_gn_1_66080

Nutrient uptake > metal homeostasis > iron > long-distance iron transport > ferric cation chelator protein (FPN) (1):
- Lsat_1_v5_gn_9_37021

Nutrient uptake > metal homeostasis > iron > long-distance iron transport > metal chelator nicotianamine transporter (TCR) (4):
- Lsat_1_v5_gn_4_127021
- Lsat_1_v5_gn_0_7541
- Lsat_1_v5_gn_4_67501
- Lsat_1_v5_gn_8_29200

Identifier: 25.4.2.5
Parent bin: Nutrient uptake > metal homeostasis > iron
Child terms with annotated genes: Nutrient uptake > metal homeostasis > iron > long-distance iron transport > ferric-citrate complex transporter (FRD) (3); Nutrient uptake > metal homeostasis > iron > long-distance iron transport > ferric cation chelator protein (FPN) (1); Nutrient uptake > metal homeostasis > iron > long-distance iron transport > metal chelator nicotianamine transporter (TCR) (4)
